TRNA-queuosine biosynthesis in Flavobacterium endophyticum

Class: tRNA modification. Proteins placed by automatic annotation (unreviewed entries).

Member: tRNA-guanosine(34) preQ1 transglycosylase (EC 2.4.2.29). Genes: tgt (CLV94_3227, A0A495LZY5)
  7-aminomethyl-7-carbaguanine + guanosine(34) in tRNA = 7-aminomethyl-7-carbaguanosine(34) in tRNA + guanine [RHEA:24104]
Member: S-adenosylmethionine:tRNA ribosyltransferase-isomerase (EC 2.4.99.17). Genes: queA (CLV94_1917, A0A495MLM3)
  7-aminomethyl-7-carbaguanosine(34) in tRNA + S-adenosyl-L-methionine = epoxyqueuosine(34) in tRNA + adenine + L-methionine + 2 H(+) [RHEA:32155]
